Organism: Caballeronia ptereochthonis. Proteins placed by automatic annotation (unreviewed entries).

Sub-pathway: phosphatidylethanolamine from CDP-diacylglycerol
Step 2 of 2: phosphatidylserine decarboxylase (EC 4.1.1.65). Genes: psd (AWB83_00201, A0A157Z524)
  a 1,2-diacyl-sn-glycero-3-phospho-L-serine + H(+) = a 1,2-diacyl-sn-glycero-3-phosphoethanolamine + CO2 [RHEA:20828]

Pathway: phosphatidylethanolamine biosynthesis (phospholipid metabolism) in Caballeronia ptereochthonis.
